Lactobacillus parakefiri strain JCM 8573 (Tjmoutinho/Lactobacillus): Glyoxylate and dicarboxylate metabolism
Organism: Lentilactobacillus parakefiri
7 reactions and 6 genes.
The model file names no subsystems; reactions are grouped by the subsystem or pathway that their identifiers have in BiGG, VMH, KEGG or MetaCyc, so a group may be only a fragment of its pathway.

reaction | equation | compartment | EC | gene rule | PMID
(R)-Glycerate:NAD+ oxidoreductase | NAD + Glycerate <-> NADH + H+ + Tartronate semialdehyde | cytosol | 1.1.1.60 | 152332_._3_._peg_._660 or 152332_._3_._peg_._660 | -
(R)-Glycerate:NADP+ oxidoreductase | NADP + Glycerate <-> NADPH + H+ + Tartronate semialdehyde | cytosol | 1.1.1.60 | 152332_._3_._peg_._660 or 152332_._3_._peg_._660 | -
glycine synthase | NAD + Glycine + Tetrahydrofolate <-> NADH + CO2 + NH3 + 5-10-Methylenetetrahydrofolate | cytosol | 1.4.4.2, 1.8.1.4, 2.1.2.10 | 152332_._3_._peg_._109 | -
4-hydroxy-2-oxoglutarate glyoxylate-lyase (pyruvate-forming) | 4-Hydroxy-2-oxoglutarate <-> Pyruvate + Glyoxalate | cytosol | 4.1.3.16, 4.1.3.42 | (152332_._3_._peg_._698 and 152332_._3_._peg_._698) or 152332_._3_._peg_._698 | -
Formate:NAD+ oxidoreductase | NAD + Formate -> NADH + CO2 | cytosol | 1.17.1.9, 1.2.1.2 | 152332_._3_._peg_._160 | -
hydroxypyruvate carboxy-lyase (glycolaldehyde-forming) | H+ + Hydroxypyruvate <-> CO2 + Glycolaldehyde | cytosol | 4.1.1.40 | 152332_._3_._peg_._2490 | -
glycolaldehyde:NAD+ oxidoreductase | H2O + NAD + Glycolaldehyde -> NADH + 2 H+ + Glycolate | cytosol | 1.2.1.21 | 152332_._3_._peg_._82 | -